UDP-alpha-D-xylose biosynthesis in Streptomyces pactum

Class: Nucleotide-sugar biosynthesis. Proteins placed by automatic annotation (unreviewed entries).

Other members. Genes: B1H29_07495 (A0A1S6J4X6)
